phosphatidylethanolamine biosynthesis II

Organism: Zea mays CML277
Source: MaizeGDB_E2P2_CML277 E2P2 pathway table (computationally predicted pathway/genome database)

Identifier: PWY4FS-6
Synonyms: Kennedy pathway
Pathway class: Phosphatidylethanolamine Biosynthesis
Evidence in the reference record: computational

Summary (from the reference record of this pathway):
Phospholipids are the major structural components of biological membranes in plants, animals, and yeasts. In plants, phospholipids predominate extra-chloroplast membranes including the plasma membrane, mitochondria membrane, endoplasmic reticulum, and microsomal membrane, with phosphatidylcholine and phosphatidylethanolamine being the major constituents. Phospholipids are mostly synthesized in the endoplasmic reticulum membrane. Once synthesized, they are transported to other phospholipid containing membranes. There are at least three different pathways contribute to phosphatidylethanolamine biosynthesis, the decarboxylation pathway (phosphatidylserine and phosphatidylethanolamine biosynthesis I), the phosphoethanolamine transfer pathway (depicted here), and the base (head group) exchange reaction (a phosphatidylethanolamine + L-serine <=> a phosphatidylserine + ethanolamine). The phosphoethanolamine transfer pathway (this one) is believed to be the major pathway in phosphatidylserine biosynthesis.

Reaction steps:
1. H+ + L-serine => ethanolamine + CO2 (EC 4.1.1; RXN-5641)
   no enzyme is linked to this step in the database
2. ethanolamine + ATP => H+ + O-phosphoethanolamine + ADP (EC 2.7.1.82; ETHANOLAMINE-KINASE-RXN)
   enzyme: ethanolamine kinase, encoded by Zm00024ab027700, Zm00024ab101760, Zm00024ab157570, Zm00024ab299430, Zm00024ab320710, Zm00024ab344600
3. H+ + O-phosphoethanolamine + CTP => CDP-ethanolamine + diphosphate (EC 2.7.7.14; 2.7.7.14-RXN)
   enzyme: ethanolamine-phosphate cytidylyltransferase, encoded by Zm00024ab095480, Zm00024ab198940, Zm00024ab423600
4. a 1,2-diacyl-sn-glycerol + CDP-ethanolamine => a phosphatidylethanolamine + CMP + H+ (EC 2.7.8.1; ETHANOLAMINEPHOSPHOTRANSFERASE-RXN)
   enzyme: ethanolaminephosphotransferase, encoded by Zm00024ab233760, Zm00024ab284020

Genes (11): Zm00024ab027700, Zm00024ab101760, Zm00024ab157570, Zm00024ab299430, Zm00024ab320710, Zm00024ab344600, Zm00024ab095480, Zm00024ab198940, Zm00024ab423600, Zm00024ab233760, Zm00024ab284020
